trans-lycopene biosynthesis II (oxygenic phototrophs and green sulfur bacteria) in Minicystis rosea
Subsystem of Minicystis-rosea (paromita98/RECONSTRUCTION-OF-GENOME-SCALE-METABOLIC-MODEL), a genome-scale metabolic model of Minicystis rosea. It holds 3 reactions.

reaction | equation | compartment | EC | gene rule | PMID
rxn01489_c0: Geranylgeranyl-diphosphate:geranylgeranyl-diphosphate geranylgeranyltransferase | 2 Geranylgeranyl diphosphate → H+ + PPi + Prephytoene diphosphate | cytosol | 2.5.1.32 | - | -
rxn02945_c0: prephytoene diphosphate:geranylgeranyl-diphosphate geranylgeranyltransferase | Prephytoene diphosphate → H+ + PPi + 15-cis-Phytoene | cytosol | 2.5.1.32 | - | -
rxn05031_c0: prephytoene diphosphate:geranylgeranyl-diphosphate geranylgeranyltransferase | Prephytoene diphosphate → H+ + PPi + Phytoene | cytosol | 2.5.1.32 | - | -